# ABC transporters - Vitis riparia (riverbank grape)
KEGG pathway vri02010
Organism: Vitis riparia (riverbank grape) (Eukaryotes > Plants > Eudicots > Grape family)
The steps and any description are KEGG's general ones. This genome's genes are matched to them by orthology.
Class: Environmental Information Processing > Membrane transport

Genes:
117919698: ABC transporter A family member 1 isoform X1 [K05643]
117933797: ABC transporter B family member 28 isoform X1 [K05657]
117904239: putative multidrug resistance protein [K05658; EC 7.6.2.2]
117907555: ABC transporter B family member 13-like [K05658; EC 7.6.2.2]
117908356: ABC transporter B family member 15-like [K05658; EC 7.6.2.2]
117908410: putative multidrug resistance protein [K05658; EC 7.6.2.2]
117912944: ABC transporter B family member 15-like [K05658; EC 7.6.2.2]
117913834: ABC transporter B family member 11-like isoform X1 [K05658; EC 7.6.2.2]
117914983: ABC transporter B family member 11-like [K05658; EC 7.6.2.2]
117916671: ABC transporter B family member 20-like isoform X1 [K05658; EC 7.6.2.2]
117918571: LOW QUALITY PROTEIN: ABC transporter B family member 11-like [K05658; EC 7.6.2.2]
117920866: ABC transporter B family member 1 [K05658; EC 7.6.2.2]
117921696: ABC transporter B family member 19-like [K05658; EC 7.6.2.2]
117923123: ABC transporter B family member 9-like [K05658; EC 7.6.2.2]
117923124: ABC transporter B family member 9-like [K05658; EC 7.6.2.2]
117924335: ABC transporter B family member 9-like [K05658; EC 7.6.2.2]
117925735: putative ABC transporter B family member 8 [K05658; EC 7.6.2.2]
117929137: ABC transporter B family member 20-like [K05658; EC 7.6.2.2]
117929968: ABC transporter B family member 19 [K05658; EC 7.6.2.2]
117931084: ABC transporter B family member 15-like [K05658; EC 7.6.2.2]
117933347: ABC transporter B family member 2-like [K05658; EC 7.6.2.2]
117933436: ABC transporter B family member 14-like [K05658; EC 7.6.2.2]
117916571: ABC transporter B family member 25, mitochondrial isoform X1 [K05662]
117922196: ABC transporter C family member 13 isoform X1 [K05674]
117917586: ABC transporter D family member 1 [K25819; EC 7.6.2.4]
117904571: ABC transporter G family member 16-like [K05681]
117906393: ABC transporter G family member 22-like [K05681]
117906869: ABC transporter G family member 22-like [K05681]
117907678: LOW QUALITY PROTEIN: ABC transporter G family member 14 [K05681]
117907888: ABC transporter G family member 25 [K05681]
117909429: ABC transporter G family member 9 [K05681]
117909478: ABC transporter G family member 26 [K05681]
117909557: ABC transporter G family member 10 [K05681]
117910751: ABC transporter G family member 11-like [K05681]
117911013: ABC transporter G family member 11-like [K05681]
117911669: ABC transporter G family member 11-like [K05681]
117911749: ABC transporter G family member 11-like isoform X1 [K05681]
117915732: ABC transporter G family member 15-like isoform X1 [K05681]
117915829: ABC transporter G family member 21 [K05681]
117915987: ABC transporter G family member 23 [K05681]
117916470: ABC transporter G family member 7 isoform X1 [K05681]
117916553: ABC transporter G family member 15-like [K05681]
117917403: ABC transporter G family member 11-like [K05681]
117917615: ABC transporter G family member 17-like [K05681]
117918975: ABC transporter G family member 5 [K05681]
117919448: ABC transporter G family member 11-like [K05681]
117919759: ABC transporter G family member 20-like [K05681]
117920904: ABC transporter G family member 22 isoform X1 [K05681]
117926274: LOW QUALITY PROTEIN: ABC transporter G family member 10-like [K05681]
117927533: ABC transporter G family member 6-like [K05681]
117933867: ABC transporter G family member 11 [K05681]
117934077: ABC transporter G family member 4-like [K05681]
117912030: pleiotropic drug resistance protein 1-like [K08711]
117912064: pleiotropic drug resistance protein 1-like [K08711]
117912129: ABC transporter G family member 32-like [K08711]
117912154: pleiotropic drug resistance protein 1-like isoform X1 [K08711]
117914449: pleiotropic drug resistance protein 3-like [K08711]
117916011: pleiotropic drug resistance protein 2-like [K08711]
117916012: pleiotropic drug resistance protein 2-like isoform X1 [K08711]
117916074: ABC transporter G family member 31 isoform X1 [K08711]
117916600: pleiotropic drug resistance protein 2-like [K08711]
117920842: pleiotropic drug resistance protein 2-like [K08711]
117921471: pleiotropic drug resistance protein 1-like [K08711]
117921472: pleiotropic drug resistance protein 1-like [K08711]
117921473: pleiotropic drug resistance protein 1-like [K08711]
117921630: ABC transporter G family member 29-like [K08711]
117921681: ABC transporter G family member 42-like [K08711]
117922163: pleiotropic drug resistance protein 1-like [K08711]
117922165: pleiotropic drug resistance protein 1-like [K08711]
117922166: pleiotropic drug resistance protein 1-like [K08711]
117922168: pleiotropic drug resistance protein 1-like [K08711]
117922169: pleiotropic drug resistance protein 1-like [K08711]
117924798: ABC transporter G family member 39-like [K08711]
117925085: ABC transporter G family member 32 [K08711]
117927546: pleiotropic drug resistance protein 2-like [K08711]
117928310: pleiotropic drug resistance protein 2-like isoform X1 [K08711]
117928613: pleiotropic drug resistance protein 2-like [K08711]
117930127: pleiotropic drug resistance protein 3-like [K08711]
